L-alanine degradation via dehydrogenase pathway in Micromonospora pisi

Class: Amino-acid degradation. Proteins placed by automatic annotation (unreviewed entries).

Sub-pathway: NH(3) and pyruvate from L-alanine
Step 1 of 1: alanine dehydrogenase (EC 1.4.1.1). Genes: BDK92_6166 (A0A495JRY4)
  L-alanine + NAD(+) + H2O = pyruvate + NH4(+) + NADH + H(+) [RHEA:18405]
